Organism: Aquisediminimonas profunda DS48-3, genome GCF_019443285.1 (Alphaproteobacteria); 10 of 12 orthologous groups of one pathway present.

- CpaA, Flp/Tad pilus assembly peptidase CpaA/TadV (COG4960): K0O24_RS08680 (WP_219892362.1, 157 aa), K0O24_RS11175 (WP_219892832.1, 178 aa)
- CpaB, Flp/Tad pilus assembly protein CpaB/RcpC (COG3745): K0O24_RS08675 (WP_219892361.1, 339 aa), K0O24_RS11115 (WP_219892822.1, 302 aa)
- CpaC, Flp/Tad pilus assembly secretin CpaC/RcpA (COG4964): K0O24_RS08670 (WP_246610933.1, 552 aa), K0O24_RS11120 (WP_246610961.1, 510 aa)
- CpaE, Flp/Tad pilus assembly ATPase CpaE/TadZ, contains N-terminal REC/TadZ_N domain (COG4963): K0O24_RS08660 (WP_219892359.1, 435 aa), K0O24_RS11145 (WP_219892826.1, 404 aa)
- CpaF, Flp/Tad pilus assembly ATPase CpaF/TadA (COG4962): K0O24_RS07925 (WP_219895292.1, 510 aa), K0O24_RS11150 (WP_219892827.1, 457 aa)
- Flp, Flp/Tad pilus pilin protein Flp (COG3847): K0O24_RS11105 (WP_219892820.1, 66 aa), K0O24_RS11110 (WP_219892821.1, 66 aa), K0O24_RS13335 (WP_219893208.1, 56 aa), K0O24_RS13345 (WP_219893210.1, 53 aa)
- TadB, Flp/Tad pilus assembly platform protein TadB (COG4965): K0O24_RS08655 (WP_219892358.1, 321 aa), K0O24_RS11155 (WP_219892828.1, 332 aa)
- TadC, Flp/Tad pilus assembly platform protein TadC (COG2064): K0O24_RS08650 (WP_219892357.1, 332 aa), K0O24_RS11160 (WP_219892829.1, 322 aa)
- TadD, Flp/Tad pilus assembly pilotin TadD, contains TPR repeats (COG5010): K0O24_RS00120 (WP_219893834.1, 596 aa), K0O24_RS07580 (WP_219895232.1, 663 aa), K0O24_RS11165 (WP_219892830.1, 309 aa), K0O24_RS11170 (WP_219892831.1, 172 aa)
- TadE, Flp/Tad pilus assembly protein TadE/TadG (TadG includes C-terminal von Willebrand factor A (vWFA) domain) (COG4961): K0O24_RS11135 (WP_219892824.1, 172 aa), K0O24_RS11325 (WP_219892858.1, 232 aa), K0O24_RS11330 (WP_246610968.1, 197 aa), K0O24_RS11335 (WP_219892859.1, 657 aa)
Not found in this genome: RcpB (COG6008), TadF (COG6007)

Pathway or system: Flp/Tad pili.
